Propanoate metabolism in Eggerthella lenta 14A
Subsystem of AGORA2 Eggerthella lenta 14A, a genome-scale metabolic model of Eggerthella lenta 14A, version 2.01. It holds 9 reactions and 24 genes.

1. 2-Hydroxybutyrate:NAD+ Oxidoreductase, EC 1.1.1.27
   2-Hydroxybutyrate + NAD+ ⇌ 2-Oxobutanoate + H+ + NADH  (cytosol)
   Genes: Eggerthella_lenta_14A.CDS.3268 or Eggerthella_lenta_14A.CDS.3268_CDS

2. Acetoacetyl Coenzyme A:Acetate Coa-Transferase, EC 6.2.1.16
   Acetoacetate + ATP + CoA → Acetoacetyl-CoA + AMP + Diphosphate  (cytosol)
   Genes: (Eggerthella_lenta_14A.CDS.2464_CDS or Eggerthella_lenta_14A.CDS.2669 or Eggerthella_lenta_14A.CDS.1620 or Eggerthella_lenta_14A.CDS.2464 or Eggerthella_lenta_14A.CDS.726_CDS or Eggerthella_lenta_14A.CDS.1620_CDS or Eggerthella_lenta_14A.CDS.2669_CDS or Eggerthella_lenta_14A.CDS.726) and unknown gene

3. methylmalonyl-CoA epimerase, EC 5.1.99.1
   (R)-methylmalonyl-CoA(5-) ⇌ (S)-methylmalonyl-CoA(5-)  (cytosol)
   Genes: Eggerthella_lenta_14A.CDS.2735 or Eggerthella_lenta_14A.CDS.2735_CDS

4. S 2 Methyl 3 oxopropanoyl CoA pyruvate carboxyltransferase
   (S)-methylmalonyl-CoA(5-) + Pyruvate ⇌ Oxaloacetate + Propanoyl-CoA  (cytosol)
   Genes: Eggerthella_lenta_14A.CDS.1749 or Eggerthella_lenta_14A.CDS.1749_CDS

5. Malonyl CoA pyruvate carboxytransferase
   Malonyl-CoA + Pyruvate ⇌ Acetyl-CoA + Oxaloacetate  (cytosol)
   Genes: Eggerthella_lenta_14A.CDS.1749_CDS or Eggerthella_lenta_14A.CDS.1749

6. Phosphate acetyltransferase, EC 2.3.1.8
   phosphate + Propanoyl-CoA → CoA + Propanoyl phosphate  (cytosol)
   Genes: Eggerthella_lenta_14A.CDS.1692_CDS or Eggerthella_lenta_14A.CDS.1692

7. Propionate kinase, EC 2.7.2.1
   ADP + Propanoyl phosphate ⇌ ATP + Propionate  (cytosol)
   Genes: Eggerthella_lenta_14A.CDS.1691 or Eggerthella_lenta_14A.CDS.1691_CDS

8. Acetate Coenzyme A Ligase (ADP-Forming), EC 6.2.1.13
   ATP + CoA + Propionate → ADP + phosphate + Propanoyl-CoA  (cytosol)
   Genes: unknown gene and (Eggerthella_lenta_14A.CDS.1711 or Eggerthella_lenta_14A.CDS.1711_CDS or Eggerthella_lenta_14A.CDS.3053_CDS or Eggerthella_lenta_14A.CDS.3053)

9. 3-Oxopropanoate:NADP+ oxidoreductase (decarboxylating, CoA-acetylating)
   CoA + 3-oxopropanoate + NADP+ ⇌ H+ + Malonyl-CoA + NADPH  (cytosol)
   Genes: Eggerthella_lenta_14A.CDS.1169 or Eggerthella_lenta_14A.CDS.1169_CDS